3-deoxy-D-manno-octulosonate biosynthesis in Myroides odoratus

Class: Carbohydrate biosynthesis. Proteins placed by automatic annotation (unreviewed entries).

Sub-pathway: 3-deoxy-D-manno-octulosonate from D-ribulose 5-phosphate
Step 2 of 3: 3-deoxy-8-phosphooctulonate synthase (EC 2.5.1.55). Genes: kdsA (NCTC11179_01183, A0A378RND0)
  D-arabinose 5-phosphate + phosphoenolpyruvate + H2O = 3-deoxy-alpha-D-manno-2-octulosonate-8-phosphate + phosphate [RHEA:14053]
